A KEGG organism pathway
Organism: Halorussus limi (Prokaryotes > Archaea > Methanobacteriota > Halorussus)
Projected from a reference pathway through KEGG orthologs, so not all of it need apply to this organism.

[Reaction sequence 1]
1) 3-Methyl-2-oxobutanoic acid => 2-Dehydropantoate. 5,10-Methylenetetrahydrofolate + 3-Methyl-2-oxobutanoic acid + H2O <=> Tetrahydrofolate + 2-Dehydropantoate (R01226, EC 2.1.2.11). Catalysed by 3-methyl-2-oxobutanoate hydroxymethyltransferase: panB (M0R89_01175).
2) 2-Dehydropantoate <=> (R)-Pantoate. (R)-Pantoate + NADP+ <=> 2-Dehydropantoate + NADPH + H+ (R02472, EC 1.1.1.169). Catalysed by 2-dehydropantoate 2-reductase: M0R89_06425.
3) (R)-Pantoate => (R)-4-Phosphopantoate. ATP + (R)-Pantoate <=> ADP + (R)-4-Phosphopantoate (R09378, EC 2.7.1.169). Catalysed by pantoate kinase: M0R89_10545, M0R89_11260.
4) (R)-4-Phosphopantoate => D-4'-Phosphopantothenate. ATP + (R)-4-Phosphopantoate + beta-Alanine <=> AMP + Diphosphate + D-4'-Phosphopantothenate (R09379, EC 6.3.2.36). Catalysed by 4-phosphopantoate---beta-alanine ligase: M0R89_10540.
5) D-4'-Phosphopantothenate => (R)-4'-Phosphopantothenoyl-L-cysteine. CTP + D-4'-Phosphopantothenate + L-Cysteine <=> CMP + Diphosphate + (R)-4'-Phosphopantothenoyl-L-cysteine (R04231, EC 6.3.2.5). Catalysed by phosphopantothenoylcysteine decarboxylase / phosphopantothenate---cysteine ligase: coaBC (M0R89_11860).
6) (R)-4'-Phosphopantothenoyl-L-cysteine => Pantetheine 4'-phosphate. (R)-4'-Phosphopantothenoyl-L-cysteine <=> Pantetheine 4'-phosphate + CO2 (R03269, EC 4.1.1.36). Catalysed by phosphopantothenoylcysteine decarboxylase / phosphopantothenate---cysteine ligase: coaBC.
7) Pantetheine 4'-phosphate <=> Dephospho-CoA. ATP + Pantetheine 4'-phosphate <=> Diphosphate + Dephospho-CoA (R03035, EC 2.7.7.3). Catalysed by pantetheine-phosphate adenylyltransferase: M0R89_16995.
8) Dephospho-CoA => CoA. GTP + Dephospho-CoA <=> GDP + CoA (R12608, EC 2.7.1.237). Catalysed by GTP-dependent dephospho-CoA kinase: M0R89_04295.

[Reaction sequence 2 (genes listed for only part of it)]
1) L-Valine <=> 3-Methyl-2-oxobutanoic acid. L-Valine + 2-Oxoglutarate <=> 3-Methyl-2-oxobutanoic acid + L-Glutamate (R01214, EC 2.6.1.42). Catalysed by branched-chain amino acid aminotransferase: M0R89_07015, M0R89_10825.
2) 3-Methyl-2-oxobutanoic acid => 2-Dehydropantoate. Reaction R01226 (panB), as in step 1 of reaction sequence 1.
3) 2-Dehydropantoate <=> (R)-Pantoate. Reaction R02472 (M0R89_06425), as in step 2 of reaction sequence 1.
4) New starting compound: L-Aspartate => beta-Alanine. L-Aspartate <=> beta-Alanine + CO2 (R00489, EC 4.1.1.11). Catalysed by tyrosine decarboxylase / aspartate 1-decarboxylase: mfnA (M0R89_11045).
5) (R)-Pantoate + beta-Alanine => Pantothenate. Reaction R02473. No gene is listed for this step.

[Further reactions]
* 3-Aminopropanal => beta-Alanine. 3-Aminopropanal + NAD+ + H2O <=> beta-Alanine + NADH + H+ (R00904, EC 1.2.1.3). Catalysed by aldehyde dehydrogenase (NAD+): M0R89_04880, M0R89_07970, M0R89_16600, M0R89_19670.
* Pyruvate => (S)-2-Acetolactate. (S)-2-Acetolactate + CO2 <=> 2 Pyruvate (R00226, EC 2.2.1.6). Catalysed by acetolactate synthase I/II/III large subunit: ilvB (M0R89_16830), M0R89_18695, M0R89_19470; acetolactate synthase I/III small subunit: ilvN (M0R89_16835).
* (S)-2-Acetolactate => (R)-2,3-Dihydroxy-3-methylbutanoate. (R)-2,3-Dihydroxy-3-methylbutanoate + NADP+ <=> (S)-2-Acetolactate + NADPH + H+ (R04439, EC 1.1.1.86). Catalysed by ketol-acid reductoisomerase: ilvC (M0R89_16840).
* (R)-2,3-Dihydroxy-3-methylbutanoate => 3-Methyl-2-oxobutanoic acid. (R)-2,3-Dihydroxy-3-methylbutanoate <=> 3-Methyl-2-oxobutanoic acid + H2O (R04441, EC 4.2.1.9). Catalysed by dihydroxy-acid dehydratase: ilvD (M0R89_02670).
* 3-Ureidopropionate => beta-Alanine. 3-Ureidopropionate + H2O <=> beta-Alanine + CO2 + Ammonia (R00905, EC 3.5.1.6). Catalysed by beta-ureidopropionase / N-carbamoyl-L-amino-acid hydrolase: M0R89_03750, M0R89_18915.

Name of this pathway: Pantothenate and CoA biosynthesis - Halorussus limi
KEGG pathway halx00770
Class: Metabolism > Metabolism of cofactors and vitamins

[Modules complete in this genome]
* Valine/isoleucine biosynthesis, pyruvate => valine / 2-oxobutanoate => isoleucine (M00019)
* Coenzyme A biosynthesis, archaea, 2-oxoisovalerate => 4-phosphopantoate => CoA (M00914)
